Lipids in Nocardia miyunensis NBRC 108239
Subsystem of EMBL GEMs Nocardia miyunensis NBRC 108239, a genome-scale metabolic model of Nocardia miyunensis NBRC 108239. It holds 6 reactions and 8 genes.
The model file names no subsystems; reactions are grouped by the subsystem or pathway that their identifiers have in BiGG, VMH, KEGG or MetaCyc, so a group may be only a fragment of its pathway.

- Acetyl-CoA + Decanoyl CoA <-> 3-Oxododecanoyl-CoA + Coenzyme A in the cytosol. Acetyl CoA C acyltransferase  decanoyl CoA (EC 2.3.1.16), encoded by WP_067670290.1.
- Acetyl-CoA + Dodecanoyl CoA n C120CoA <-> 3-Oxotetradecanoyl-CoA + Coenzyme A in the cytosol. Acetyl CoA C acyltransferase  dodecanoyl CoA, encoded by WP_067670290.1.
- O2 + 2 2-Methylbutanoyl-CoA -> 2 H2O + 2 Trans-2-Methylbut-2-enoyl-CoA in the cytosol. Acyl CoA dehydrogenase  2 methylbutnoyl CoA (EC 1.3.99.2), encoded by WP_067671418.1 or WP_067680794.1 or WP_067682181.1.
- Nicotinamide adenine dinucleotide + Decanoyl CoA <-> Trans-Dec-2-enoyl-CoA + H+ + Nicotinamide adenine dinucleotide - reduced in the cytosol. Acyl CoA dehydrogenase  decanoyl CoA (EC 1.1.1, 1.3.99.3), encoded by WP_067668172.1 or WP_067683352.1.
- Nicotinamide adenine dinucleotide + Dodecanoyl CoA n C120CoA <-> H+ + Nicotinamide adenine dinucleotide - reduced + Trans Dodec 2 enoyl CoA in the cytosol. Acyl CoA dehydrogenase  dodecanoyl CoA, encoded by WP_067668172.1 or WP_067683352.1.
- Acetyl-CoA + 17 H+ + 6 Malonyl-CoA + 12 Nicotinamide adenine dinucleotide phosphate - reduced -> 6 CO2 + 7 Coenzyme A + 5 H2O + 12 Nicotinamide adenine dinucleotide phosphate + Tetradecanoate (n-C14:0) in the cytosol. B-ketoacyl synthetase (n-C14:0) (EC 2.3.1.41), encoded by WP_067668932.1 and WP_067674097.1.